Organism: Aquilegia oxysepala
Source: MapMan bin assignment (PLAZA 5.0)

Genes assigned to this bin (1):
- Aqoxy3G03101

MapMan bin: RNA processing > organelle machinery > pre-mRNA splicing > mitochondrial RNA splicing > group-II intron splicing > trans-splicing factor (OTP43)
Identifier: 16.11.4.2.1.6
Parent bin: RNA processing > organelle machinery > pre-mRNA splicing > mitochondrial RNA splicing > group-II intron splicing
